Organism: Chenopodium quinoa
Source: MapMan bin assignment (MapMan store resource 546)

ATPase component (2):
aur62024511-ra, aur62026097-ra

Component ARP5 (2):
aur62012112-ra aur62039359-ra

Component ARP8 (2):
aur62017175-ra aur62035629-ra

Component IES6 (5):
aur62010013-ra, aur62010905-ra, aur62013003-ra, aur62015152-ra, aur62021421-ra

Component IES2 (4):
aur62016120-ra, aur62024641-ra, aur62041392-ra, aur62011794-ra

MapMan bin: Chromatin organisation > nucleosome remodeling > INO80 chromatin remodeling complex
Identifier: 12.4.3
Parent bin: Chromatin organisation > nucleosome remodeling
Child terms with annotated genes: Chromatin organisation > nucleosome remodeling > INO80 chromatin remodeling complex > ATPase component Ino80 (2); Chromatin organisation > nucleosome remodeling > INO80 chromatin remodeling complex > component ARP5 (2); Chromatin organisation > nucleosome remodeling > INO80 chromatin remodeling complex > component ARP8 (2); Chromatin organisation > nucleosome remodeling > INO80 chromatin remodeling complex > component IES6 (5); Chromatin organisation > nucleosome remodeling > INO80 chromatin remodeling complex > component IES2 (4)
